A KEGG organism pathway
Organism: Rhizobium ruizarguesonis (Prokaryotes > Bacteria > Alphaproteobacteria > Rhizobium)
Projected from a reference pathway through KEGG orthologs, so not all of it need apply to this organism.

[Genes]
- rpsA (J3P73_00565): 30S ribosomal protein S1 [K02945]
- rpsB (J3P73_11410): 30S ribosomal protein S2 [K02967]
- rpsC (J3P73_09975): 30S ribosomal protein S3 [K02982]
- rpsD (J3P73_13380): 30S ribosomal protein S4 [K02986]
- rpsE (J3P73_10030): 30S ribosomal protein S5 [K02988]
- rpsF (J3P73_08730): 30S ribosomal protein S6 [K02990]
- rpsG (J3P73_09925): 30S ribosomal protein S7 [K02992]
- rpsH (J3P73_10015): 30S ribosomal protein S8 [K02994]
- rpsI (J3P73_09370): 30S ribosomal protein S9 [K02996]
- rpsJ (J3P73_09940): 30S ribosomal protein S10 [K02946]
- rpsK (J3P73_10060): 30S ribosomal protein S11 [K02948]
- J3P73_09920: 30S ribosomal protein S12 [K02950]
- rpsM (J3P73_10055): 30S ribosomal protein S13 [K02952]
- rpsN (J3P73_10010): 30S ribosomal protein S14 [K02954]
- rpsO (J3P73_00840): 30S ribosomal protein S15 [K02956]
- rpsP (J3P73_23500): 30S ribosomal protein S16 [K02959]
- rpsQ (J3P73_09990): 30S ribosomal protein S17 [K02961]
- J3P73_08725: 30S ribosomal protein S18 [K02963]
- rpsS (J3P73_09965): 30S ribosomal protein S19 [K02965]
- rpsT (J3P73_02165): 30S ribosomal protein S20 [K02968]
- J3P73_07300: 30S ribosomal protein S21 [K02970]
- J3P73_21350: 30S ribosomal protein S21 [K02970]
- J3P73_34165: 30S ribosomal protein S21 [K02970]
- rplA (J3P73_09890): 50S ribosomal protein L1 [K02863]
- rplB (J3P73_09960): 50S ribosomal protein L2 [K02886]
- rplC (J3P73_09945): 50S ribosomal protein L3 [K02906]
- rplD (J3P73_09950): 50S ribosomal protein L4 [K02926]
- rplE (J3P73_10005): 50S ribosomal protein L5 [K02931]
- rplF (J3P73_10020): 50S ribosomal protein L6 [K02933]
- rplL (J3P73_09900): 50S ribosomal protein L7/L12 [K02935]
- rplI (J3P73_08715): 50S ribosomal protein L9 [K02939]
- rplJ (J3P73_09895): 50S ribosomal protein L10 [K02864]
- rplK (J3P73_09885): 50S ribosomal protein L11 [K02867]
- rplM (J3P73_09375): 50S ribosomal protein L13 [K02871]
- rplN (J3P73_09995): 50S ribosomal protein L14 [K02874]
- J3P73_10040: 50S ribosomal protein L15 [K02876]
- rplP (J3P73_09980): 50S ribosomal protein L16 [K02878]
- rplQ (J3P73_10070): 50S ribosomal protein L17 [K02879]
- rplR (J3P73_10025): 50S ribosomal protein L18 [K02881]
- rplS (J3P73_23515): 50S ribosomal protein L19 [K02884]
- rplT (J3P73_01625): 50S ribosomal protein L20 [K02887]
- rplU (J3P73_24210): 50S ribosomal protein L21 [K02888]
- rplV (J3P73_09970): 50S ribosomal protein L22 [K02890]
- J3P73_09955: 50S ribosomal protein L23 [K02892]
- rplX (J3P73_10000): 50S ribosomal protein L24 [K02895]
- J3P73_17900: 50S ribosomal protein L25/general stress protein Ctc [K02897]
- rpmA (J3P73_24215): 50S ribosomal protein L27 [K02899]
- rpmB (J3P73_22495): 50S ribosomal protein L28 [K02902]
- rpmC (J3P73_09985): 50S ribosomal protein L29 [K02904]
- rpmD (J3P73_10035): 50S ribosomal protein L30 [K02907]
- rpmE (J3P73_20745): 50S ribosomal protein L31 [K02909]
- J3P73_23885: 50S ribosomal protein L32 [K02911]
- rpmG (J3P73_09695): 50S ribosomal protein L33 [K02913]
- rpmH (J3P73_02580): 50S ribosomal protein L34 [K02914]
- rpmI (J3P73_01620): 50S ribosomal protein L35 [K02916]
- ykgO (J3P73_20895): type B 50S ribosomal protein L36 [K02919]
- J3P73_00310: 16S ribosomal RNA [K01977]
- J3P73_22155: 16S ribosomal RNA [K01977]
- J3P73_20230: 16S ribosomal RNA [K01977]
- J3P73_00325: 23S ribosomal RNA [K01980]
- J3P73_20215: 23S ribosomal RNA [K01980]
- J3P73_22140: 23S ribosomal RNA [K01980]
- rrf (J3P73_20210): 5S ribosomal RNA [K01985]
- rrf (J3P73_22135): 5S ribosomal RNA [K01985]
- rrf (J3P73_00330): 5S ribosomal RNA [K01985]

This pathway is Ribosome - Rhizobium ruizarguesonis.
KEGG pathway rrg03010
Class: Genetic Information Processing > Translation
